Lipopolysaccharide Biosynthesis / Recycling in Nitrobacter winogradskyi Nb 255
Subsystem of EMBL GEMs Nitrobacter winogradskyi Nb 255, a genome-scale metabolic model of Nitrobacter winogradskyi Nb 255. It holds 31 reactions and 21 genes.
The model file names no subsystems; reactions are grouped by the subsystem or pathway that their identifiers have in BiGG, VMH, KEGG or MetaCyc, so a group may be only a fragment of its pathway.

1. 3-deoxy -D-manno-octulosonic -acid 8-phosphate synthase (KDOPS), EC 2.5.1.55
   D-Arabinose 5-phosphate + H2O + Phosphoenolpyruvate => 3-Deoxy-D-manno-octulosonate 8-phosphate + Phosphate  (cytosol)
   Genes: WP_011315087.1

2. 3-deoxy-manno-octulosonate-8-phosphatase (KDOPP), EC 3.1.3.45
   H2O + 3-Deoxy-D-manno-octulosonate 8-phosphate => 3-Deoxy-D-manno-2-octulosonate + Phosphate  (cytosol)

3. 3-deoxy-manno-octulosonate cytidylyltransferase (KDOCT2), EC 2.7.7.38
   CTP + 3-Deoxy-D-manno-2-octulosonate => CMP-3-deoxy-D-manno-octulosonate + Diphosphate  (cytosol)
   Genes: WP_011313619.1

4. 3-deoxy-D-manno-octulosonic acid transferase (MOAT), EC 2.4.99.12
   CMP-3-deoxy-D-manno-octulosonate + 2,3,2'3'-Tetrakis(beta-hydroxymyristoyl)-D-glucosaminyl-1,6-beta-D-glucosamine 1,4'-bisphosphate => CMP + H+ + KDO-lipid IV(A)  (cytosol)
   Genes: WP_011315760.1

5. 3-deoxy-D-manno-octulosonic acid transferase (MOAT2), EC 2.4.99.13
   CMP-3-deoxy-D-manno-octulosonate + KDO-lipid IV(A) => CMP + H+ + KDO(2)-lipid IV(A)  (cytosol)
   Genes: WP_011315760.1

6. Endotoxin Synthesis (lauroyl transferase) (EDTXS1), EC 2.3.1.241
   Dodecanoyl-ACP (n-C12:0ACP) + KDO(2)-lipid IV(A) => Acyl carrier protein + KDO(2)-lipid IV(A) with laurate  (cytosol)
   Genes: WP_011314533.1

7. UDP-N-acetylglucosamine acyltransferase (UAGAAT), EC 2.3.1.129
   (R)-3-Hydroxytetradecanoyl-[acyl-carrier protein] + UDP-N-acetyl-D-glucosamine <=> Acyl carrier protein + UDP-3-O-(3-hydroxytetradecanoyl)-N-acetylglucosamine  (cytosol)
   Genes: WP_011315104.1 or (WP_002716125.1 and WP_011315104.1)

8. UDP-3-O-acetylglucosamine deacetylase (UHGADA), EC 3.5.1.108
   H2O + UDP-3-O-(3-hydroxytetradecanoyl)-N-acetylglucosamine => Acetate + UDP-3-O-(3-hydroxytetradecanoyl)-D-glucosamine  (cytosol)
   Genes: WP_011314355.1

9. UDP-3-O-(3-hydroxymyristoyl)glucosamine acyltransferase (U23GAAT), EC 2.3.1.191
   (R)-3-Hydroxytetradecanoyl-[acyl-carrier protein] + UDP-3-O-(3-hydroxytetradecanoyl)-D-glucosamine => Acyl carrier protein + H+ + UDP-2,3-bis(3-hydroxytetradecanoyl)glucosamine  (cytosol)
   Genes: WP_011315106.1 or WP_011316260.1

10. Lipid A disaccaride synthase (LPADSS), EC 2.4.1.182
   2,3-Bis(3-hydroxytetradecanoyl)-beta-D-glucosaminyl 1-phosphate + UDP-2,3-bis(3-hydroxytetradecanoyl)glucosamine => H+ + Lipid A Disaccharide + UDP  (cytosol)
   Genes: WP_011315102.1

11. Tetraacyldisaccharide 4'kinase (TDSK), EC 2.7.1.130
   ATP + Lipid A Disaccharide => ADP + H+ + 2,3,2'3'-Tetrakis(beta-hydroxymyristoyl)-D-glucosaminyl-1,6-beta-D-glucosamine 1,4'-bisphosphate  (cytosol)
   Genes: WP_011315759.1

12. UDP-sugar hydrolase (USHD), EC 3.6.1.54
   H2O + UDP-2,3-bis(3-hydroxytetradecanoyl)glucosamine => 2 H+ + 2,3-Bis(3-hydroxytetradecanoyl)-beta-D-glucosaminyl 1-phosphate + UMP  (cytosol)

13. Endotoxin Synthesis (myristoyl transferase) (EDTXS2), EC 2.3.1.243
   KDO(2)-lipid IV(A) with laurate + Myristoyl-ACP (n-C14:0ACP) => Acyl carrier protein + KDO(2)-lipid (A)  (cytosol)

14. Heptosyltransferase I (LPS core synthesis) (HEPT1), EC 2.4
   ADP-L-glycero-D-manno-heptose + KDO(2)-lipid (A) => ADP + H+ + Heptosyl-kdo2-lipidA  (cytosol)
   Genes: WP_011314362.1

15. Heptosyltransferase II (LPS core synthesis) (HEPT2), EC 2
   ADP-L-glycero-D-manno-heptose + Heptosyl-kdo2-lipidA => ADP + H+ + Heptosyl-heptosyl-kdo2-lipidA  (cytosol)
   Genes: WP_011314365.1

16. Glucosyltransferase (LPS core synthesis) (glucosyl-(1->4Hep1)-heptosyl-(1->3)-heptosyl-(1->5)-kdo2-lipidA) (GLCTR4)
   Heptosyl-heptosyl-kdo2-lipidA + UDPglucose => H+ + UDP + Glucosyl-heptosyl-heptosyl-kdo2-lipidA  (cytosol)

17. Heptosyltransferase (LPS core synthesis) (heptosyl-(1->3Hep2)-glucosyl-(1->4Hep1)-heptosyl-(1->3)-heptosyl-(1->5)-kdo2-lipidA) (HEPT5)
   ADP-L-glycero-D-manno-heptose + Glucosyl-heptosyl-heptosyl-kdo2-lipidA => ADP + H+ + Heptosyl-glucosyl-heptosyl-heptosyl-kdo2-lipidA  (cytosol)

18. Geobacter metallireucens modelified lipid A transport via ABC system (periplasm) (GM1LIPAabcpp)
   ATP [cytosol] + H2O [cytosol] + Heptosyl-glucosyl-heptosyl-heptosyl-kdo2-lipidA [cytosol] => ADP [cytosol] + H+ [cytosol] + Phosphate [cytosol] + Heptosyl-glucosyl-heptosyl-heptosyl-kdo2-lipidA [periplasm]
   Genes: WP_011314360.1

19. 4-amino-4-deoxy-L-arabinotransferase (LPS lipid A modification, periplasmic face of membrane)) (LA4NTGM1pp)
   Undecaprenyl phosphate-4-amino-4-deoxy-L-arabinose + Heptosyl-glucosyl-heptosyl-heptosyl-kdo2-lipidA => Undecaprenyl phosphate + 4-Amino-4-deoxy-L-arabinose modified core oligosaccharide lipid A (G. metallireducens, variant 1)  (periplasm)
   Genes: WP_011314800.1

20. G. metallireducens core lipid A transport via ABC system (periplasm to extracellular) (GM1LIPAabctex)
   ATP [cytosol] + H2O [cytosol] + 4-Amino-4-deoxy-L-arabinose modified core oligosaccharide lipid A (G. metallireducens, variant 1) [periplasm] => ADP [cytosol] + H+ [cytosol] + Phosphate [cytosol] + 4-Amino-4-deoxy-L-arabinose modified core oligosaccharide lipid A (G. metallireducens, variant 1) [extracellular space]

21. Undecaprenyl phosphate transport (cytoplasm to periplasm) (UDCPPtppi)
   Undecaprenyl phosphate [periplasm] => Undecaprenyl phosphate [cytosol]

22. Lipid A transport via ABC system (periplasm) (LIPAabcpp)
   ATP [cytosol] + H2O [cytosol] + KDO(2)-lipid (A) [cytosol] => ADP [cytosol] + H+ [cytosol] + Phosphate [cytosol] + KDO(2)-lipid (A) [periplasm]
   Genes: WP_011314360.1 or WP_011314524.1

23. Lipid A transport via vector (periplasm to extracellular) (LIPAtex)
   KDO(2)-lipid (A) [periplasm] => KDO(2)-lipid (A) [extracellular space]

24. Sedoheptulose 7-phosphate isomerase (S7PI), EC 5.3.1.28
   Sedoheptulose 7-phosphate => D-Glycero-D-manno-heptose 7-phosphate  (cytosol)
   Genes: WP_011314364.1

25. D-glycero-D-manno-heptose 7-phosphate kinase (GMHEPK)
   ATP + D-Glycero-D-manno-heptose 7-phosphate => ADP + D-Glycero-D-manno-heptose 1,7-bisphosphate + H+  (cytosol)
   Genes: WP_011314367.1

26. D-glycero-D-manno-heptose 1,7-bisphosphate phosphatase (GMHEPPA)
   D-Glycero-D-manno-heptose 1,7-bisphosphate + H2O => D-Glycero-D-manno-heptose 1-phosphate + Phosphate  (cytosol)
   Genes: WP_011314363.1

27. D-glycero-D-manno-hepose 1-phosphate adenyltransferase (GMHEPAT), EC 2.7.7.70
   ATP + D-Glycero-D-manno-heptose 1-phosphate + H+ => ADP-D-glycero-D-manno-heptose + Diphosphate  (cytosol)
   Genes: WP_011314367.1

28. ADP-D-glycero-D-manno-heptose epimerase (AGMHE), EC 5.1.3.20
   ADP-D-glycero-D-manno-heptose => ADP-L-glycero-D-manno-heptose  (cytosol)
   Genes: WP_011314366.1

29. UDP-glucuronate C-4'' decarboxylase (UDPGDC), EC 1.1.1.305
   NAD+ + UDP-D-glucuronate => CO2 + NADH + UDP-4-keto-pyranose  (cytosol)

30. UDP-4''-ketopentose:UDP-4-amino-4-deoxy-L-arabinose aminotransferase (UDPKAAT), EC 2.6.1.87
   L-Glutamate + UDP-4-keto-pyranose <=> 2-Oxoglutarate + Uridine 5''-diphospho-{beta}-4-deoxy-4-amino-L-arabinose  (cytosol)
   Genes: WP_011313969.1

31. Transport (cytoplasm to periplasm) (ULA4Ntppi)
   Undecaprenyl phosphate-4-amino-4-deoxy-L-arabinose [cytosol] => Undecaprenyl phosphate-4-amino-4-deoxy-L-arabinose [periplasm]

Genes: WP_011314366.1, WP_011314533.1, WP_011314360.1, WP_011314367.1, WP_011314363.1, WP_011314362.1, WP_011314365.1, WP_011313619.1, WP_011315087.1, WP_011314800.1, WP_011314524.1, WP_011315102.1, WP_011315760.1, WP_011314364.1, WP_011315759.1, WP_011315106.1, WP_011316260.1, WP_011315104.1, WP_002716125.1, WP_011313969.1, WP_011314355.1